Glycogen metabolism in Uria aalge

Class: Glycan biosynthesis. Proteins placed by automatic annotation (unreviewed entries).

Other members. Genes: Phka2 (URIAAL_R12382, A0A7L3U5B0), Phkb (URIAAL_R07711, A0A7L3UD15), Phka1 (URIAAL_R14403, A0A7L3UG16)
